Pathway: Homologous recombination - Ligilactobacillus salivarius CECT 5713
KEGG pathway lsi03440
Organism: Ligilactobacillus salivarius CECT 5713 (Prokaryotes > Bacteria > Bacilli > Ligilactobacillus)
Projected from a reference pathway through KEGG orthologs, so not all of it need apply to this organism.
Class: Genetic Information Processing > Replication and repair

[Genes]
  recJ (HN6_00902): Single-stranded-DNA-specific exonuclease [K07462; EC 3.1.-.-]
  ssb (HN6_00006): Single-stranded DNA-binding protein [K03111]
  recF (HN6_00003): DNA replication and repair protein recF [K03629]
  recO (HN6_00737): DNA repair protein recO (Recombination protein O) [K03584]
  recR (HN6_01012): Recombination protein recR [K06187]
  recA (HN6_00932): Protein recA [K03553]
  polA (HN6_00450): DNA polymerase I [K02335; EC 2.7.7.7]
  ruvA (HN6_00928): Holliday junction ATP-dependent DNA helicase ruvA [K03550]
  ruvB (HN6_00927): Holliday junction ATP-dependent DNA helicase ruvB [K03551; EC 5.6.2.4]
  recG (HN6_00552): ATP-dependent DNA helicase [K03655; EC 5.6.2.4]
  recD (HN6_00643): Exodeoxyribonuclease V alpha chain [K03581; EC 3.1.11.5]
  dnaE (HN6_00716): DNA polymerase III alpha subunit [K02337; EC 2.7.7.7]
  polC (HN6_00508): DNA polymerase III polC-type (PolIII) [K03763; EC 2.7.7.7]
  dnaN (HN6_00002): DNA polymerase III, beta chain [K02338; EC 2.7.7.7]
  dnaX (HN6_01013): DNA polymerase III subunit gamma/tau [K02343; EC 2.7.7.7]
  holA (HN6_00600): DNA polymerase III, delta subunit [K02340; EC 2.7.7.7]
  holB (HN6_01010): DNA polymerase III, delta' subunit [K02341; EC 2.7.7.7]
  dnaQ (HN6_00951): DNA-directed DNA polymerase III, epsilon chain [K02342; EC 2.7.7.7]
  HN6_00544: Primosomal protein n-prim [K04066; EC 5.6.2.4]
